Membrane bioenergetics in Alicyclobacillus acidoterrestris ATCC 49025
Subsystem of EMBL GEMs Alicyclobacillus acidoterrestris ATCC 49025, a genome-scale metabolic model of Alicyclobacillus acidoterrestris ATCC 49025. It holds 4 reactions and 7 genes.
The model file names no subsystems; reactions are grouped by the subsystem or pathway that their identifiers have in BiGG, VMH, KEGG or MetaCyc, so a group may be only a fragment of its pathway.

1. FMN reductase  NADPH dependent
   FMN + H+ + NADPH -> NADP+ + Flavin mononucleotide reduced  (cytosol)

2. Menaquinol oxidase  71 protons
   2 H+ [cytosol] + 0.5 O2 [cytosol] + Menaquinol 7 [cytosol] -> H2O [cytosol] + 2 H+ [extracellular space] + Menaquinone 7 [cytosol]
   Genes: WP_021294936.1 and WP_021295090.1

3. NADH dehydrogenase  Menaquinone 7  no proton
   H+ + NADH + Menaquinone 7 -> NAD+ + Menaquinol 7  (cytosol)
   Genes: WP_021297272.1

4. Menauinol oxidase  72 protons
   4 H+ [cytosol] + 0.5 O2 [cytosol] + Menaquinol 7 [cytosol] -> H2O [cytosol] + 4 H+ [extracellular space] + Menaquinone 7 [cytosol]
   Genes: WP_021294792.1 and WP_021297907.1 and WP_021297908.1 and WP_031219110.1

Genes: WP_021294936.1, WP_021295090.1, WP_021294792.1, WP_021297907.1, WP_021297908.1, WP_031219110.1, WP_021297272.1